Isopentenyl diphosphate biosynthesis via mevalonate pathway in Candidatus Liberibacter americanus str. Sao Paulo

Class: Isoprenoid biosynthesis. Proteins placed by automatic annotation (unreviewed entries).

Other members. Genes: eRG12 (lam_725, U6B877), lam_726 (U6B8K7)
